# thyroid hormone biosynthetic pathway

Organism: Rattus rattus
Source: Rat Genome Database Pathway Ontology annotations
Evidence codes: ISO sequence orthology

The major thyroid hormones thyroxine (T4) or tetraidothyronine and triiodothyronine (T3) are the major thyroid hormones produced via processing of thyroglobulin precursor. T3 is the active hormone and is derived from T4 by the action of deiodinases.

Genes annotated directly: ISO from SMPDB (9):
- Cybb (cytochrome b-245 beta chain)
- Duox1 (dual oxidase 1)
- LOC116886509 (cytochrome b-245 light chain)
- Nox3 (NADPH oxidase 3)
- Nox4 (NADPH oxidase 4)
- Slc26a4 (solute carrier family 26 member 4)
- Slc5a5 (solute carrier family 5 member 5)
- Tg (thyroglobulin)
- Tpo (thyroid peroxidase)

Identifier: PW:0002521
Parent terms: part of thyroglobulin processing pathway
